A KEGG organism pathway
Organism: Agromyces marinus (Prokaryotes > Bacteria > Actinomycetota > Agromyces)
The steps and any description are KEGG's general ones. This genome's genes are matched to them by orthology.
Only part of this genome's gene assignments is listed here.

Reaction sequence 1 (genes listed for only part of it)
Step 1: trans-Cinnamate => cis-3-(3-Carboxyethenyl)-3,5-cyclohexadiene-1,2-diol. trans-Cinnamate + Oxygen + NADH + H+ <=> cis-3-(3-Carboxyethenyl)-3,5-cyclohexadiene-1,2-diol + NAD+ (R06783, EC 1.14.12.19). Catalysed by 3-phenylpropionate/trans-cinnamate dioxygenase ferredoxin component: hcaC (DSM26151_15710).
Step 2: cis-3-(3-Carboxyethenyl)-3,5-cyclohexadiene-1,2-diol => trans-2,3-Dihydroxycinnamate. Reaction R06785.
Step 3: From the substrate of step 1: trans-Cinnamate => trans-3-Hydroxycinnamate. Reaction R06781.
Step 4: trans-3-Hydroxycinnamate => trans-2,3-Dihydroxycinnamate. Reaction R06787.
Step 5: trans-2,3-Dihydroxycinnamate => 2-Hydroxy-6-ketononatrienedioate. trans-2,3-Dihydroxycinnamate + Oxygen <=> 2-Hydroxy-6-ketononatrienedioate (R06788, EC 1.13.11.16). Catalysed by 2,3-dihydroxyphenylpropionate 1,2-dioxygenase: mhpB (DSM26151_27930).
Step 6: 2-Hydroxy-6-ketononatrienedioate => 2-Hydroxy-2,4-pentadienoate. Reaction R06789.
Step 7: 2-Hydroxy-2,4-pentadienoate => 4-Hydroxy-2-oxopentanoate. 2-Hydroxy-2,4-pentadienoate + H2O <=> 4-Hydroxy-2-oxopentanoate (R02601, EC 4.2.1.80). Catalysed by 2-keto-4-pentenoate hydratase: mhpD (DSM26151_04200).
Step 8: 4-Hydroxy-2-oxopentanoate => Acetaldehyde. Acetaldehyde + Pyruvate <=> 4-Hydroxy-2-oxopentanoate (R00750, EC 4.1.3.39). Catalysed by 4-hydroxy 2-oxovalerate aldolase: mhpE (DSM26151_04180).
Step 9: Acetaldehyde <=> Acetyl-CoA. Acetaldehyde + CoA + NAD+ <=> Acetyl-CoA + NADH + H+ (R00228, EC 1.2.1.10). Catalysed by acetaldehyde dehydrogenase: dmpF (DSM26151_04190).

Reaction sequence 2 (genes listed for only part of it)
Step 1: Phenylacetic acid => Phenylacetyl-CoA. ATP + Phenylacetic acid + CoA <=> AMP + Diphosphate + Phenylacetyl-CoA (R02539, EC 6.2.1.30). Catalysed by phenylacetate-CoA ligase: paaK (DSM26151_25960).
Step 2: Phenylacetyl-CoA => 2-(1,2-Epoxy-1,2-dihydrophenyl)acetyl-CoA. Phenylacetyl-CoA + Oxygen + NADPH + H+ <=> 2-(1,2-Epoxy-1,2-dihydrophenyl)acetyl-CoA + H2O + NADP+ (R09838, EC 1.14.13.149). Catalysed by ring-1,2-phenylacetyl-CoA epoxidase subunit PaaA: paaA (DSM26151_25940); ring-1,2-phenylacetyl-CoA epoxidase subunit PaaB: paaB (DSM26151_25930); ring-1,2-phenylacetyl-CoA epoxidase subunit PaaC: paaC (DSM26151_25920); ring-1,2-phenylacetyl-CoA epoxidase subunit PaaD: paaD (DSM26151_25910); ring-1,2-phenylacetyl-CoA epoxidase subunit PaaE: paaE (DSM26151_25900).
Step 3: 2-(1,2-Epoxy-1,2-dihydrophenyl)acetyl-CoA => 2-Oxepin-2(3H)-ylideneacetyl-CoA. Reaction R09837.
Step 4: 2-Oxepin-2(3H)-ylideneacetyl-CoA => 3-Oxo-5,6-dehydrosuberyl-CoA semialdehyde. 2-Oxepin-2(3H)-ylideneacetyl-CoA + H2O <=> 3-Oxo-5,6-dehydrosuberyl-CoA semialdehyde (R09836, EC 3.3.2.12). Catalysed by oxepin-CoA hydrolase / 3-oxo-5,6-dehydrosuberyl-CoA semialdehyde dehydrogenase: paaZ_3 (DSM26151_26040).
Step 5: 3-Oxo-5,6-dehydrosuberyl-CoA semialdehyde => 3-Oxo-5,6-dehydrosuberyl-CoA. 3-Oxo-5,6-dehydrosuberyl-CoA semialdehyde + NADP+ + H2O <=> 3-Oxo-5,6-dehydrosuberyl-CoA + NADPH + H+ (R09820, EC 1.2.1.91). Catalysed by oxepin-CoA hydrolase / 3-oxo-5,6-dehydrosuberyl-CoA semialdehyde dehydrogenase: paaZ_3.
Step 6: 3-Oxo-5,6-dehydrosuberyl-CoA => 5-Carboxy-2-pentenoyl-CoA. Reaction R09839.
Step 7: 5-Carboxy-2-pentenoyl-CoA => (3S)-3-Hydroxyadipyl-CoA. Reaction R06942.
Step 8: (3S)-3-Hydroxyadipyl-CoA => 3-Oxoadipyl-CoA. (3S)-3-Hydroxyadipyl-CoA + NAD+ <=> 3-Oxoadipyl-CoA + NADH + H+ (R06941, EC 1.1.1.157). Catalysed by 3-hydroxybutyryl-CoA dehydrogenase: hbd (DSM26151_26050).
Step 9: 3-Oxoadipyl-CoA => Succinyl-CoA. Reaction R00829.

Further reactions
- 3-(2,3-Dihydroxyphenyl)propanoate => 2-Hydroxy-6-oxonona-2,4-diene-1,9-dioate. 3-(2,3-Dihydroxyphenyl)propanoate + Oxygen <=> 2-Hydroxy-6-oxonona-2,4-diene-1,9-dioate (R04376, EC 1.13.11.16). Catalysed by 2,3-dihydroxyphenylpropionate 1,2-dioxygenase: mhpB.
- Phenylpropanoate => cis-3-(Carboxy-ethyl)-3,5-cyclo-hexadiene-1,2-diol. Phenylpropanoate + Oxygen + NADH + H+ <=> cis-3-(Carboxy-ethyl)-3,5-cyclo-hexadiene-1,2-diol + NAD+ (R06782, EC 1.14.12.19). Catalysed by 3-phenylpropionate/trans-cinnamate dioxygenase ferredoxin component: hcaC.
- Phenylacetyl-CoA => Phenylacetic acid. Phenylacetyl-CoA + H2O <=> Phenylacetic acid + CoA (R09840, EC 3.1.2.-). Catalysed by acyl-CoA thioesterase: paaI (DSM26151_25950).
- Phenylpyruvate <=> L-Phenylalanine. L-Phenylalanine + 2-Oxoglutarate <=> Phenylpyruvate + L-Glutamate (R00694, EC 2.6.1.1, 2.6.1.9). Catalysed by aspartate aminotransferase: aspC1 (DSM26151_04500); histidinol-phosphate aminotransferase: hisC (DSM26151_12000), pat (DSM26151_29870).
- 2-Phenylacetamide => Phenylacetic acid. 2-Phenylacetamide + H2O <=> Phenylacetic acid + Ammonia (R02540, EC 3.5.1.4). Catalysed by amidase: amiB2 (DSM26151_09880), qrsL1 (DSM26151_25670).
- Phenethylamine <=> Phenylacetaldehyde. Phenethylamine + Oxygen + H2O <=> Phenylacetaldehyde + Ammonia + Hydrogen peroxide (R02613, EC 1.4.3.21). Catalysed by primary-amine oxidase: DSM26151_08130.

This pathway is Phenylalanine metabolism - Agromyces marinus.
KEGG pathway amau00360
Class: Metabolism > Amino acid metabolism
